Protein homeostasis > proteolysis > serine-type peptidase activities > S16-class protease (LON)
Cucumis sativus L., MapMan bin assignment (PLAZA 5.0)

Identifier: 19.4.2.4
Parent bin: Protein homeostasis > proteolysis > serine-type peptidase activities

Genes assigned to this bin (6):
- CsaV3_1G002560
- CsaV3_2G007040
- CsaV3_2G030710
- CsaV3_3G002090
- CsaV3_3G045520
- CsaV3_5G040540
